L-cysteine biosynthesis in Rhizophagus irregularis DAOM 197198w

Class: Amino-acid biosynthesis. Proteins placed by automatic annotation (unreviewed entries).

Sub-pathway: L-cysteine from L-homocysteine and L-serine
Step 1 of 2: cystathionine beta-synthase (EC 4.2.1.22). Genes: RirG_036760 (A0A015K900)
  L-homocysteine + L-serine = L,L-cystathionine + H2O [RHEA:10112]
